Nitrogen metabolism - Streptomyces alboflavus
KEGG pathway salf00910
Organism: Streptomyces alboflavus (Prokaryotes > Bacteria > Actinomycetota > Streptomyces)
The steps and any description are KEGG's general ones. This genome's genes are matched to them by orthology.
Class: Metabolism > Energy metabolism

The biological process of the nitrogen cycle is a complex interplay among different microorganisms catalyzing different reactions, where nitrogen is found in various oxidation states ranging from +5 in nitrate to -3 in ammonia. The core nitrogen cycle involves four reduction pathways and two oxidation pathways. Nitrogen fixation is the process of reducing atmospheric molecular nitrogen to ammonia, a biologically useful reduced form incorporated into amino acids and other vital compounds. The ability of fixing atmospheric nitrogen by the nitrogenase enzyme complex is present in restricted prokaryotes (diazotrophs). The other reduction pathways are assimilatory nitrate reduction and dissimilatory nitrate reduction both for conversion to ammonia, and denitrification. Denitrification is a respiration in which nitrate or nitrite is reduced as a terminal electron acceptor under low oxygen or anoxic conditions, producing gaseous nitrogen compounds (N2, NO and N2O) to the atmosphere. The two oxidation pathways are nitrification and anaerobic ammonium oxidation (anammox). Nitrification is the oxidation of ammonia (NH3) with oxygen into nitrite followed by the oxidation of nitrite into nitrate. The first step is performed by ammonia-oxidizing microorganisms (e.g., Nitrosomonas and Nitrosococcus) and the second step by nitrite-oxidizing microorganisms (e.g., Nitrobacter). Anammox is a biochemical process of oxidizing ammonium (NH4+) into dinitrogen gas (N2) using nitrite as an electron acceptor. It occurs in the anammoxosome, a membrane bound compartment inside the cytoplasm, of anammox bacteria (e.g., Planctomycetes).

Dissimilatory nitrate reduction, nitrate => ammonia (module M00530, complete in this genome)
Step 1: Nitrate => Nitrite. Nitrite + Acceptor + H2O <=> Nitrate + Reduced acceptor (R00798, EC 1.7.99.-). Catalysed by assimilatory nitrate reductase electron transfer subunit: nasB (SMD44_02760); nitrate reductase / nitrite oxidoreductase, alpha subunit: narG (SMD44_05440), narG (SMD44_05441); nitrate reductase / nitrite oxidoreductase, beta subunit: narH (SMD44_05442), narH (SMD44_08805); assimilatory nitrate reductase catalytic subunit: nasA (SMD44_02749); nitrate reductase gamma subunit: narI (SMD44_05444), narI (SMD44_08803). Alternatively: Nitrate + Hydroquinone <=> Nitrite + Quinone + H2O (R09497, EC 1.7.5.1). Catalysed by nitrate reductase / nitrite oxidoreductase, alpha subunit: narG; nitrate reductase / nitrite oxidoreductase, beta subunit: narH; nitrate reductase gamma subunit: narI.
Step 2: Nitrite => Ammonia. Ammonia + 3 NAD+ + 2 H2O <=> Nitrite + 3 NADH + 3 H+ (R00787, EC 1.7.1.15). Catalysed by nitrite reductase (NADH) large subunit: nirB (SMD44_02761); nitrite reductase (NADH) small subunit: nirD (SMD44_02762).

Further reactions
  Ammonia => L-Glutamine. ATP + L-Glutamate + Ammonia <=> ADP + Orthophosphate + L-Glutamine (R00253, EC 6.3.1.2). Catalysed by glutamine synthetase: glnA (SMD44_01666), glnA (SMD44_02407), glnA (SMD44_02434), glnA (SMD44_02455).
  L-Glutamate <=> Ammonia. L-Glutamate + NAD+ + H2O <=> 2-Oxoglutarate + Ammonia + NADH + H+ (R00243, EC 1.4.1.2, 1.4.1.3). Catalysed by glutamate dehydrogenase (NAD(P)+): SMD44_07332; glutamate dehydrogenase: SMD44_03335.
  L-Glutamate <=> Ammonia. L-Glutamate + NADP+ + H2O <=> 2-Oxoglutarate + Ammonia + NADPH + H+ (R00248, EC 1.4.1.13, 1.4.1.3). Catalysed by glutamate dehydrogenase (NAD(P)+): SMD44_07332; glutamate synthase (NADPH) large chain: gltB (SMD44_02225); glutamate synthase (NADPH) small chain: gltD (SMD44_02140), gltD (SMD44_02224).
  L-Glutamine => L-Glutamate. 2 L-Glutamate + NADP+ <=> L-Glutamine + 2-Oxoglutarate + NADPH + H+ (R00114, EC 1.4.1.13). Catalysed by glutamate synthase (NADPH) large chain: gltB; glutamate synthase (NADPH) small chain: gltD.
  CO2 => HCO3-. HCO3- + H+ <=> CO2 + H2O (R10092, EC 4.2.1.1). Catalysed by carbonic anhydrase: cynT (SMD44_02296), cynT (SMD44_03428), cynT (SMD44_04762).
  2-Nitropropane => Nitrite. Ethylnitronate + Oxygen + Reduced FMN <=> Acetaldehyde + Nitrite + FMN + H2O (R00025, EC 1.13.12.16). Catalysed by nitronate monooxygenase: ncd2 (SMD44_02835).

Other genes on the map
  SMD44_03279: major facilitator transporter [K02575]

Modules complete in this genome
  Dissimilatory nitrate reduction, nitrate => ammonia (M00530)
